A KEGG organism pathway
Organism: Bidens hawaiensis (Eukaryotes > Plants > Eudicots > Daisy family)
Derived from the reference map by orthology, which does not show that the pathway is active here.
Only part of this genome's gene assignments is listed here.

## Reaction sequence 1 (genes listed for only part of it)
1. 5-Phospho-alpha-D-ribose 1-diphosphate + L-Glutamine => 5-Phosphoribosylamine. Reaction R01072.
2. 5-Phosphoribosylamine => 5'-Phosphoribosylglycinamide. Reaction R04144.
3. 5'-Phosphoribosylglycinamide => 5'-Phosphoribosyl-N-formylglycinamide. Reaction R04325 or R06974.
4. 5'-Phosphoribosyl-N-formylglycinamide => 2-(Formamido)-N1-(5'-phosphoribosyl)acetamidine. ATP + 5'-Phosphoribosyl-N-formylglycinamide + L-Glutamine + H2O <=> ADP + Orthophosphate + 2-(Formamido)-N1-(5'-phosphoribosyl)acetamidine + L-Glutamate (R04463, EC 6.3.5.3). Catalysed by phosphoribosylformylglycinamidine synthase: 143555696.
5. 2-(Formamido)-N1-(5'-phosphoribosyl)acetamidine => Aminoimidazole ribotide. ATP + 2-(Formamido)-N1-(5'-phosphoribosyl)acetamidine <=> ADP + Orthophosphate + Aminoimidazole ribotide (R04208, EC 6.3.3.1). Catalysed by phosphoribosylformylglycinamidine cyclo-ligase: 143540081.
6. Aminoimidazole ribotide => 5-Carboxyamino-1-(5-phospho-D-ribosyl)imidazole. Reaction R07404.
7. 5-Carboxyamino-1-(5-phospho-D-ribosyl)imidazole <=> 1-(5-Phospho-D-ribosyl)-5-amino-4-imidazolecarboxylate. Reaction R07405.
8. 1-(5-Phospho-D-ribosyl)-5-amino-4-imidazolecarboxylate <=> 1-(5'-Phosphoribosyl)-5-amino-4-(N-succinocarboxamide)-imidazole. ATP + 1-(5-Phospho-D-ribosyl)-5-amino-4-imidazolecarboxylate + L-Aspartate <=> ADP + Orthophosphate + 1-(5'-Phosphoribosyl)-5-amino-4-(N-succinocarboxamide)-imidazole (R04591, EC 6.3.2.6). Catalysed by phosphoribosylaminoimidazole-succinocarboxamide synthase: 143610976.
9. 1-(5'-Phosphoribosyl)-5-amino-4-(N-succinocarboxamide)-imidazole <=> 1-(5'-Phosphoribosyl)-5-amino-4-imidazolecarboxamide. 1-(5'-Phosphoribosyl)-5-amino-4-(N-succinocarboxamide)-imidazole <=> Fumarate + 1-(5'-Phosphoribosyl)-5-amino-4-imidazolecarboxamide (R04559, EC 4.3.2.2). Catalysed by adenylosuccinate lyase: 143550365.
10. 1-(5'-Phosphoribosyl)-5-amino-4-imidazolecarboxamide => 1-(5'-Phosphoribosyl)-5-formamido-4-imidazolecarboxamide. 10-Formyltetrahydrofolate + 1-(5'-Phosphoribosyl)-5-amino-4-imidazolecarboxamide <=> Tetrahydrofolate + 1-(5'-Phosphoribosyl)-5-formamido-4-imidazolecarboxamide (R04560, EC 2.1.2.3). Catalysed by phosphoribosylaminoimidazolecarboxamide formyltransferase / IMP cyclohydrolase: 143627445.
11. 1-(5'-Phosphoribosyl)-5-formamido-4-imidazolecarboxamide <=> IMP. IMP + H2O <=> 1-(5'-Phosphoribosyl)-5-formamido-4-imidazolecarboxamide (R01127, EC 3.5.4.10). Catalysed by phosphoribosylaminoimidazolecarboxamide formyltransferase / IMP cyclohydrolase: 143627445.

## Reaction sequence 2 (genes listed for only part of it)
1. IMP => N6-(1,2-Dicarboxyethyl)-AMP. Reaction R01135.
2. N6-(1,2-Dicarboxyethyl)-AMP => AMP. N6-(1,2-Dicarboxyethyl)-AMP <=> Fumarate + AMP (R01083, EC 4.3.2.2). Catalysed by adenylosuccinate lyase: 143550365.
3. AMP <=> ADP. ATP + AMP <=> 2 ADP (R00127, EC 2.7.4.3). Catalysed by adenylate kinase: 143529853.
4. ADP <=> ATP. ATP + NDP <=> ADP + Nucleoside triphosphate (R00331, EC 2.7.4.6). Catalysed by nucleoside-diphosphate kinase: 143555150.

## Further reactions
- AMP => IMP. AMP + H2O <=> IMP + Ammonia (R00181, EC 3.5.4.6). Catalysed by AMP deaminase: 143591763.
- IMP => Inosine. IMP + H2O <=> Inosine + Orthophosphate (R01126, EC 3.1.3.5). Catalysed by 5'/3'-nucleotidase: 143529202.
- AMP => Adenosine. AMP + H2O <=> Adenosine + Orthophosphate (R00183, EC 3.1.3.5). Catalysed by 5'/3'-nucleotidase: 143529202.
- GDP <=> GTP. ATP + GDP <=> ADP + GTP (R00330, EC 2.7.4.6). Catalysed by nucleoside-diphosphate kinase: 143555150.
- GMP => Guanosine. GMP + H2O <=> Guanosine + Orthophosphate (R01227, EC 3.1.3.5). Catalysed by 5'/3'-nucleotidase: 143529202.
- 1-(5'-Phosphoribosyl)-5-amino-4-imidazolecarboxamide <=> 5-Amino-4-imidazolecarboxyamide. 1-(5'-Phosphoribosyl)-5-amino-4-imidazolecarboxamide + Diphosphate <=> 5-Amino-4-imidazolecarboxyamide + 5-Phospho-alpha-D-ribose 1-diphosphate (R04378, EC 2.4.2.7). Catalysed by adenine phosphoribosyltransferase: 143539336, 143544618, 143557644, 143562850, 143563554, 143596809, 143627784.
- dAMP <=> dADP. ATP + dAMP <=> ADP + dADP (R01547, EC 2.7.4.3). Catalysed by adenylate kinase: 143529853.
- dADP <=> dATP. ATP + dADP <=> ADP + dATP (R01137, EC 2.7.4.6). Catalysed by nucleoside-diphosphate kinase: 143555150.
- dAMP <=> Deoxyadenosine. dAMP + H2O <=> Deoxyadenosine + Orthophosphate (R02088, EC 3.1.3.5). Catalysed by 5'/3'-nucleotidase: 143529202.
- AMP <=> Adenine. AMP + Diphosphate <=> Adenine + 5-Phospho-alpha-D-ribose 1-diphosphate (R00190, EC 2.4.2.7). Catalysed by adenine phosphoribosyltransferase: 143539336, 143544618, 143557644, 143562850, 143563554, 143596809, 143627784.
- Adenosine <=> AMP. ATP + Adenosine <=> ADP + AMP (R00185, EC 2.7.1.20). Catalysed by adenosine kinase: 143568935, 143609115, 143632826.
- Xanthosine 5'-phosphate => Xanthosine. Xanthosine 5'-phosphate + H2O <=> Xanthosine + Orthophosphate (R02719, EC 3.1.3.5). Catalysed by 5'/3'-nucleotidase: 143529202.
- ADP => AMP. ADP + H2O <=> AMP + Orthophosphate (R00122, EC 3.6.1.5). Catalysed by apyrase: 143617281.
- P1,P4-Bis(5'-adenosyl)tetraphosphate => ATP. P1,P4-Bis(5'-adenosyl)tetraphosphate + H2O <=> ATP + AMP (R00184, EC 3.6.1.17). Catalysed by bis(5'-nucleosidyl)-tetraphosphatase: 143611688.
- ATP => ADP. ATP + H2O <=> ADP + Orthophosphate (R00086, EC 3.6.1.15, 3.6.1.5). Catalysed by nucleoside-triphosphatase: 143530387, 143563061; apyrase: 143617281.
- ATP => AMP. ATP + H2O <=> AMP + Diphosphate (R00087, EC 3.6.1.9). Catalysed by ectonucleotide pyrophosphatase/phosphodiesterase family member 1/3: 143578046.
- GDP => GMP. GDP + H2O <=> GMP + Orthophosphate (R00328, EC 3.6.1.5). Catalysed by apyrase: 143617281.
- dGDP <=> dGTP. ATP + dGDP <=> ADP + dGTP (R01857, EC 2.7.4.6). Catalysed by nucleoside-diphosphate kinase: 143555150.
- dGMP <=> Deoxyguanosine. dGMP + H2O <=> Deoxyguanosine + Orthophosphate (R01968, EC 3.1.3.5). Catalysed by 5'/3'-nucleotidase: 143529202.
- N6-Succino-2-amino-2'-deoxyadenylate => dZMP. N6-Succino-2-amino-2'-deoxyadenylate <=> dZMP + Fumarate (R12851, EC 4.3.2.2). Catalysed by adenylosuccinate lyase: 143550365.
- dZDP => dZTP. dZDP + ATP <=> dZTP + ADP (R12853, EC 2.7.4.6). Catalysed by nucleoside-diphosphate kinase: 143555150.
- GTP => GDP. GTP + H2O <=> GDP + Orthophosphate (R00335, EC 3.6.1.5). Catalysed by apyrase: 143617281.
- GTP => GMP. GTP + H2O <=> GMP + Diphosphate (R00426, EC 3.6.1.9). Catalysed by ectonucleotide pyrophosphatase/phosphodiesterase family member 1/3: 143578046.
- GTP => Guanosine 3'-diphosphate 5'-triphosphate. ATP + GTP <=> AMP + Guanosine 3'-diphosphate 5'-triphosphate (R00429, EC 2.7.6.5). Catalysed by GTP pyrophosphokinase: 143590058.
- Guanosine 3'-diphosphate 5'-triphosphate <=> Guanosine 3',5'-bis(diphosphate). Guanosine 3'-diphosphate 5'-triphosphate + H2O <=> Guanosine 3',5'-bis(diphosphate) + Orthophosphate (R03409, EC 3.6.1.11). Catalysed by exopolyphosphatase: 143589295.
- GTP => P1,P4-Bis(5'-guanosyl) tetraphosphate. P1,P4-Bis(5'-guanosyl) tetraphosphate + H2O <=> GTP + GMP (R01232, EC 3.6.1.17). Catalysed by bis(5'-nucleosidyl)-tetraphosphatase: 143611688.
- ITP => IDP. ITP + H2O <=> IDP + Orthophosphate (R00719, EC 3.6.1.5). Catalysed by apyrase: 143617281.
- IDP <=> ITP. ATP + IDP <=> ADP + ITP (R00722, EC 2.7.4.6). Catalysed by nucleoside-diphosphate kinase: 143555150.
- IDP => IMP. IDP + H2O <=> IMP + Orthophosphate (R00961, EC 3.6.1.5). Catalysed by apyrase: 143617281.
- ADP-ribose => D-Ribose 5-phosphate. ADP-ribose + H2O <=> AMP + D-Ribose 5-phosphate (R01054, EC 3.6.1.13). Catalysed by ADP-ribose/NAD+ diphosphatase: 143571845.
- ADP-ribose => alpha-D-Ribose 1-phosphate. ADP-ribose + H2O <=> alpha-D-Ribose 1-phosphate + AMP (R01885, EC 3.6.1.21). Catalysed by ADP-sugar diphosphatase: 143548802, 143606597.
- P1,P4-Bis(5'-xanthosyl) tetraphosphate => XTP. P1,P4-Bis(5'-xanthosyl) tetraphosphate + H2O <=> XTP + Xanthosine 5'-phosphate (R02805, EC 3.6.1.17). Catalysed by bis(5'-nucleosidyl)-tetraphosphatase: 143611688.
- dIDP <=> dITP. ATP + dIDP <=> ADP + dITP (R03530, EC 2.7.4.6). Catalysed by nucleoside-diphosphate kinase: 143555150.
- 3'-AMP => Adenosine. 3'-AMP + H2O <=> Adenosine + Orthophosphate (R01562, EC 3.1.3.6). Catalysed by 5'/3'-nucleotidase: 143529202.
- Guanosine 3'-phosphate => Guanosine. Guanosine 3'-phosphate + H2O <=> Guanosine + Orthophosphate (R02148, EC 3.1.3.6). Catalysed by 5'/3'-nucleotidase: 143529202.
- Adenylyl sulfate => 3'-Phosphoadenylyl sulfate. ATP + Adenylyl sulfate <=> ADP + 3'-Phosphoadenylyl sulfate (R00509, EC 2.7.1.25). Catalysed by adenylylsulfate kinase: 143573021.

This pathway is Purine metabolism - Bidens hawaiensis.
KEGG pathway bhw00230
Class: Metabolism > Nucleotide metabolism

## Modules complete in this genome
- De novo purine biosynthesis, PRPP + glutamine => IMP (M00048)
- Adenine ribonucleotide biosynthesis, IMP => ADP,ATP (M00049)
